MapMan bin: Coenzyme metabolism > prenylquinone biosynthesis > 4-hydroxybenzoate biosynthesis > p-coumarate:CoA ligase (4CL)
Species: Oryza sativa ssp. japonica
Database: MapMan bin assignment (PLAZA 5.0)
Identifier: 7.8.1.1
Parent bin: Coenzyme metabolism > prenylquinone biosynthesis > 4-hydroxybenzoate biosynthesis

Genes assigned to this bin (5):
LOC4328485, LOC4330407, LOC4341718, LOC4345054, LOC4345717
